Murein Biosynthesis in Anaerovibrio lipolyticus DSM 3074
Subsystem of EMBL GEMs Anaerovibrio lipolyticus DSM 3074, a genome-scale metabolic model of Anaerovibrio lipolyticus DSM 3074. It holds 4 reactions and 5 genes.
The model file names no subsystems; reactions are grouped by the subsystem or pathway that their identifiers have in BiGG, VMH, KEGG or MetaCyc, so a group may be only a fragment of its pathway.

- N-Acetyl-D-mannosamine + H2O + Phosphoenolpyruvate -> N-Acetylneuraminate + Phosphate in the cytosol. N-Acetylneuraminate pyruvate-lyase (EC 2.5.1.56), encoded by WP_080326140.1.
- 2 Undecaprenyl-diphospho-N-acetylmuramoyl-(N-acetylglucosamine)-L-ala-D-glu-meso-2,6-diaminopimeloyl-D-ala-D-ala [cytosol] -> 2 H+ [cytosol] + 2 Undecaprenyl diphosphate [cytosol] + Two linked disacharide pentapeptide murein units (uncrosslinked, middle of chain) [periplasm]. Murein polymerizing transglycosylase, encoded by WP_039210620.1 or WP_080325292.1 or WP_080325355.1.
- Two linked disacharide pentapeptide murein units (uncrosslinked, middle of chain) -> D-Alanyl-D-alanine + Two disacharide linked murein units, pentapeptide corsslinked tripeptide (A2pm->A2pm) (middle of chain) in the periplasm. Murein crosslinking transpeptidase 1B:(A2pm->A2pm) (periplasm), encoded by WP_080325276.1 or WP_080325355.1.
- H2O + Two disacharide linked murein units, pentapeptide corsslinked tripeptide (A2pm->A2pm) (middle of chain) -> D-Alanyl-D-alanine + Two disacharide linked murein units, tripeptide crosslinked tripeptide (A2pm->A2pm) (middle of chain) in the periplasm. Murein L,D-carboxypeptidase (murein5px3p) (periplasm) (EC 3.4.17.13), no gene assigned.

Genes: WP_080326140.1, WP_080325276.1, WP_080325355.1, WP_039210620.1, WP_080325292.1